A KEGG organism pathway
Organism: Methylomonas rapida (Prokaryotes > Bacteria > other Gammaproteobacteria > Methylomonas)
Derived from the reference map by orthology, which does not show that the pathway is active here.
Only part of this genome's gene assignments is listed here.

Genes
* NM686_009875: helix-hairpin-helix domain-containing protein [K01972; EC 6.5.1.2]
* dnaB (NM686_004815): replicative DNA helicase [K02314; EC 5.6.2.3]
* dnaG (NM686_019165): DNA primase [K02316; EC 2.7.7.101]
* polA (NM686_000975): DNA polymerase I [K02335; EC 2.7.7.7]
* dnaE (NM686_009085): DNA polymerase III subunit alpha [K02337; EC 2.7.7.7]
* dnaN (NM686_000010): DNA polymerase III subunit beta [K02338; EC 2.7.7.7]
* holA (NM686_009440): DNA polymerase III subunit delta [K02340; EC 2.7.7.7]
* dnaX (NM686_005155): DNA polymerase III subunit gamma/tau [K02343; EC 2.7.7.7]
* rnhA (NM686_017845): ribonuclease HI [K03469; EC 3.1.26.4]
* rnhB (NM686_009080): ribonuclease HII [K03470; EC 3.1.26.4]

Name of this pathway: DNA replication - Methylomonas rapida
KEGG pathway mrp03030
Class: Genetic Information Processing > Replication and repair
